One subsystem of phaeogem Hapterophycus canaliculatus MALE, a genome-scale metabolic model of Hapterophycus canaliculatus: 3 reactions and 40 genes.

1. acyl-CoA oxidase
   a 2,3,4-saturated fatty acyl CoA + dioxygen -> a (2E)-2-enoyl-CoA + hydrogen peroxide  (cytosol)
   Genes: (H_canaliculatus_M_contigs40653_1_1) or (H_canaliculatus_M_contigs25690_1_1 and H_canaliculatus_M_contigs37554_1_1) or (H_canaliculatus_M_contigs34305_1_1) or (H_canaliculatus_M_contigs33521_1_1) or (H_canaliculatus_M_contigs28832_1_2) or (H_canaliculatus_M_contigs24736_1_1 and H_canaliculatus_M_contigs25690_1_1 and H_canaliculatus_M_contigs37554_1_1 and H_canaliculatus_M_contigs24082_1_1) or (H_canaliculatus_M_contigs23703_1_1) or (H_canaliculatus_M_contigs24082_1_1) or (H_canaliculatus_M_contigs25690_1_1) or (H_canaliculatus_M_contigs64978_1_1 and H_canaliculatus_M_contigs7814_1_1 and H_canaliculatus_M_contigs7814_2_1) or (H_canaliculatus_M_contigs61962_1_1) or (H_canaliculatus_M_contigs23703_1_1 and H_canaliculatus_M_contigs34305_1_1) or (H_canaliculatus_M_contigs24736_1_1 and H_canaliculatus_M_contigs24082_1_1) or (H_canaliculatus_M_contigs67190_1_1 and H_canaliculatus_M_contigs46421_1_1)

2. enoyl-CoA hydratase
   a (2E)-2-enoyl-CoA + H2O -> a 2,3,4-saturated (3S)-3-hydroxyacyl-CoA  (cytosol)
   Genes: (H_canaliculatus_M_contigs21216_1_1) or (H_canaliculatus_M_contigs4431_1_1 and H_canaliculatus_M_contigs476_2_1) or (H_canaliculatus_M_contigs40361_1_1 and H_canaliculatus_M_contigs37796_1_1 and H_canaliculatus_M_contigs59093_1_1 and H_canaliculatus_M_contigs61425_1_1 and H_canaliculatus_M_contigs11694_1_1) or (H_canaliculatus_M_contigs14304_1_1 and H_canaliculatus_M_contigs43181_1_1) or (H_canaliculatus_M_contigs11512_1_1 and H_canaliculatus_M_contigs27334_1_1) or (H_canaliculatus_M_contigs3625_1_1) or (H_canaliculatus_M_contigs7646_2_1) or (H_canaliculatus_M_contigs59093_1_1) or (H_canaliculatus_M_contigs8212_2_1 and H_canaliculatus_M_contigs21216_1_1) or (H_canaliculatus_M_contigs11512_1_1) or (H_canaliculatus_M_contigs27334_1_1) or (H_canaliculatus_M_contigs476_2_1) or (H_canaliculatus_M_contigs4431_1_1) or (H_canaliculatus_M_contigs7814_2_1) or (H_canaliculatus_M_contigs56499_1_1) or (H_canaliculatus_M_contigs40361_1_1 and H_canaliculatus_M_contigs37796_1_1 and H_canaliculatus_M_contigs61425_1_1) or (H_canaliculatus_M_contigs43181_1_1) or (H_canaliculatus_M_contigs40361_1_1 and H_canaliculatus_M_contigs37796_1_1) or (H_canaliculatus_M_contigs20247_1_1) or (H_canaliculatus_M_contigs11694_1_1) or (H_canaliculatus_M_contigs64978_1_1 and H_canaliculatus_M_contigs7814_1_1 and H_canaliculatus_M_contigs7814_2_1 and H_canaliculatus_M_contigs46421_1_1 and H_canaliculatus_M_contigs67190_1_1) or (H_canaliculatus_M_contigs8212_2_1)

3. 3-hydroxyacyl-CoA dehydrogenase
   a 2,3,4-saturated (3S)-3-hydroxyacyl-CoA + NAD+ -> a 2,3,4-saturated 3-oxoacyl-CoA + NADH + H+  (cytosol)
   Genes: (H_canaliculatus_M_contigs24556_1_1 and H_canaliculatus_M_contigs19717_2_1) or (H_canaliculatus_M_contigs476_2_1) or (H_canaliculatus_M_contigs187_2_1) or (H_canaliculatus_M_contigs64978_1_1 and H_canaliculatus_M_contigs7814_1_1 and H_canaliculatus_M_contigs7814_2_1 and H_canaliculatus_M_contigs46421_1_1 and H_canaliculatus_M_contigs67190_1_1) or (H_canaliculatus_M_contigs21216_1_1) or (H_canaliculatus_M_contigs24556_1_1) or (H_canaliculatus_M_contigs4431_1_1 and H_canaliculatus_M_contigs476_2_1) or (H_canaliculatus_M_contigs24556_1_1 and H_canaliculatus_M_contigs19717_2_1 and H_canaliculatus_M_contigs56499_1_1) or (H_canaliculatus_M_contigs40361_1_1 and H_canaliculatus_M_contigs37796_1_1 and H_canaliculatus_M_contigs59093_1_1 and H_canaliculatus_M_contigs61425_1_1 and H_canaliculatus_M_contigs11694_1_1) or (H_canaliculatus_M_contigs14304_1_1 and H_canaliculatus_M_contigs43181_1_1) or (H_canaliculatus_M_contigs8212_2_1 and H_canaliculatus_M_contigs21216_1_1) or (H_canaliculatus_M_contigs56499_1_1) or (H_canaliculatus_M_contigs3664_1_1) or (H_canaliculatus_M_contigs4431_1_1) or (H_canaliculatus_M_contigs59093_1_1) or (H_canaliculatus_M_contigs7814_2_1) or (H_canaliculatus_M_contigs72201_1_1) or (H_canaliculatus_M_contigs34229_1_1) or (H_canaliculatus_M_contigs40361_1_1 and H_canaliculatus_M_contigs37796_1_1 and H_canaliculatus_M_contigs61425_1_1) or (H_canaliculatus_M_contigs43181_1_1) or (H_canaliculatus_M_contigs11910_1_2) or (H_canaliculatus_M_contigs8212_2_1) or (H_canaliculatus_M_contigs4661_1_2) or (H_canaliculatus_M_contigs40361_1_1 and H_canaliculatus_M_contigs37796_1_1) or (H_canaliculatus_M_contigs14304_1_1) or (H_canaliculatus_M_contigs11694_1_1)

Subsystem: methyl ketone biosynthesis (engineered)